One subsystem of AGORA2 Enhydrobacter aerosaccus ATCC 27094, a genome-scale metabolic model of Enhydrobacter aerosaccus ATCC 27094, version 2.01: 151 reactions and 125 genes (part 2 of 4).

34. 3-oxoacyl-[acyl-carrier-protein] reductase (n-C16:0), EC 1.1.1.100
   3-Oxohexadecanoyl-[acyl-carrier protein] + H+ + NADPH <-> R-3-hydroxypalmitoyl-[acyl-carrier protein] + NADP+  (cytosol)
   Genes: Enhydrobacter_aerosaccus_ATCC_27094__.RAST.CDS.69 or Enhydrobacter_aerosaccus_ATCC_27094__.RAST.CDS.4956 or Enhydrobacter_aerosaccus_ATCC_27094__.RAST.CDS.2031 or Enhydrobacter_aerosaccus_ATCC_27094__.RAST.CDS.6458 or Enhydrobacter_aerosaccus_ATCC_27094__.RAST.CDS.5535 or Enhydrobacter_aerosaccus_ATCC_27094__.RAST.CDS.1189 or Enhydrobacter_aerosaccus_ATCC_27094__.RAST.CDS.3717 or Enhydrobacter_aerosaccus_ATCC_27094__.RAST.CDS.55 or Enhydrobacter_aerosaccus_ATCC_27094__.RAST.CDS.6378 or Enhydrobacter_aerosaccus_ATCC_27094__.RAST.CDS.5837 or Enhydrobacter_aerosaccus_ATCC_27094__.RAST.CDS.4595 or Enhydrobacter_aerosaccus_ATCC_27094__.RAST.CDS.6297 or Enhydrobacter_aerosaccus_ATCC_27094__.RAST.CDS.4494 or Enhydrobacter_aerosaccus_ATCC_27094__.RAST.CDS.3596 or Enhydrobacter_aerosaccus_ATCC_27094__.RAST.CDS.2843 or Enhydrobacter_aerosaccus_ATCC_27094__.RAST.CDS.5828 or Enhydrobacter_aerosaccus_ATCC_27094__.RAST.CDS.4899 or Enhydrobacter_aerosaccus_ATCC_27094__.RAST.CDS.2732 or Enhydrobacter_aerosaccus_ATCC_27094__.RAST.CDS.4884 or Enhydrobacter_aerosaccus_ATCC_27094__.RAST.CDS.3703 or Enhydrobacter_aerosaccus_ATCC_27094__.RAST.CDS.2274 or Enhydrobacter_aerosaccus_ATCC_27094__.RAST.CDS.2337 or Enhydrobacter_aerosaccus_ATCC_27094__.RAST.CDS.6690 or Enhydrobacter_aerosaccus_ATCC_27094__.RAST.CDS.130 or Enhydrobacter_aerosaccus_ATCC_27094__.RAST.CDS.2865 or Enhydrobacter_aerosaccus_ATCC_27094__.RAST.CDS.3730 or Enhydrobacter_aerosaccus_ATCC_27094__.RAST.CDS.2268 or Enhydrobacter_aerosaccus_ATCC_27094__.RAST.CDS.3623 or Enhydrobacter_aerosaccus_ATCC_27094__.RAST.CDS.3614 or Enhydrobacter_aerosaccus_ATCC_27094__.RAST.CDS.3613 or Enhydrobacter_aerosaccus_ATCC_27094__.RAST.CDS.213 or Enhydrobacter_aerosaccus_ATCC_27094__.RAST.CDS.280 or Enhydrobacter_aerosaccus_ATCC_27094__.RAST.CDS.3894 or Enhydrobacter_aerosaccus_ATCC_27094__.RAST.CDS.2226 or Enhydrobacter_aerosaccus_ATCC_27094__.RAST.CDS.3082 or Enhydrobacter_aerosaccus_ATCC_27094__.RAST.CDS.3199 or Enhydrobacter_aerosaccus_ATCC_27094__.RAST.CDS.2492 or Enhydrobacter_aerosaccus_ATCC_27094__.RAST.CDS.4736 or Enhydrobacter_aerosaccus_ATCC_27094__.RAST.CDS.3054 or Enhydrobacter_aerosaccus_ATCC_27094__.RAST.CDS.2328 or Enhydrobacter_aerosaccus_ATCC_27094__.RAST.CDS.4316 or Enhydrobacter_aerosaccus_ATCC_27094__.RAST.CDS.6266 or Enhydrobacter_aerosaccus_ATCC_27094__.RAST.CDS.4724 or Enhydrobacter_aerosaccus_ATCC_27094__.RAST.CDS.2186 or Enhydrobacter_aerosaccus_ATCC_27094__.RAST.CDS.54 or Enhydrobacter_aerosaccus_ATCC_27094__.RAST.CDS.1196 or Enhydrobacter_aerosaccus_ATCC_27094__.RAST.CDS.5249 or Enhydrobacter_aerosaccus_ATCC_27094__.RAST.CDS.3715 or Enhydrobacter_aerosaccus_ATCC_27094__.RAST.CDS.4885 or Enhydrobacter_aerosaccus_ATCC_27094__.RAST.CDS.3710
   MetaNetX MNXR68186

35. 3-oxoacyl-[acyl-carrier-protein] synthase (n-C18:0), EC 2.3.1.41
   H+ + Malonyl-[acyl-carrier protein] + Palmitoyl-ACP (n-C16:0ACP) -> 3-Oxooctadecanoyl-[acyl-carrier protein] + acyl carrier protein + CO2  (cytosol)
   Genes: Enhydrobacter_aerosaccus_ATCC_27094__.RAST.CDS.5043 and (Enhydrobacter_aerosaccus_ATCC_27094__.RAST.CDS.1992 or Enhydrobacter_aerosaccus_ATCC_27094__.RAST.CDS.5247)
   MetaNetX MNXR79893

36. 3-oxoacyl-[acyl-carrier-protein] reductase (n-C18:0), EC 1.1.1.100
   3-Oxooctadecanoyl-[acyl-carrier protein] + H+ + NADPH <-> (R)-3-Hydroxyoctadecanoyl-[acyl-carrier protein] + NADP+  (cytosol)
   Genes: Enhydrobacter_aerosaccus_ATCC_27094__.RAST.CDS.3614 or Enhydrobacter_aerosaccus_ATCC_27094__.RAST.CDS.3613 or Enhydrobacter_aerosaccus_ATCC_27094__.RAST.CDS.280 or Enhydrobacter_aerosaccus_ATCC_27094__.RAST.CDS.213 or Enhydrobacter_aerosaccus_ATCC_27094__.RAST.CDS.3894 or Enhydrobacter_aerosaccus_ATCC_27094__.RAST.CDS.3082 or Enhydrobacter_aerosaccus_ATCC_27094__.RAST.CDS.2226 or Enhydrobacter_aerosaccus_ATCC_27094__.RAST.CDS.130 or Enhydrobacter_aerosaccus_ATCC_27094__.RAST.CDS.2865 or Enhydrobacter_aerosaccus_ATCC_27094__.RAST.CDS.3730 or Enhydrobacter_aerosaccus_ATCC_27094__.RAST.CDS.2268 or Enhydrobacter_aerosaccus_ATCC_27094__.RAST.CDS.3623 or Enhydrobacter_aerosaccus_ATCC_27094__.RAST.CDS.6266 or Enhydrobacter_aerosaccus_ATCC_27094__.RAST.CDS.4316 or Enhydrobacter_aerosaccus_ATCC_27094__.RAST.CDS.4724 or Enhydrobacter_aerosaccus_ATCC_27094__.RAST.CDS.2186 or Enhydrobacter_aerosaccus_ATCC_27094__.RAST.CDS.54 or Enhydrobacter_aerosaccus_ATCC_27094__.RAST.CDS.5249 or Enhydrobacter_aerosaccus_ATCC_27094__.RAST.CDS.1196 or Enhydrobacter_aerosaccus_ATCC_27094__.RAST.CDS.3715 or Enhydrobacter_aerosaccus_ATCC_27094__.RAST.CDS.4885 or Enhydrobacter_aerosaccus_ATCC_27094__.RAST.CDS.3710 or Enhydrobacter_aerosaccus_ATCC_27094__.RAST.CDS.3199 or Enhydrobacter_aerosaccus_ATCC_27094__.RAST.CDS.2492 or Enhydrobacter_aerosaccus_ATCC_27094__.RAST.CDS.4736 or Enhydrobacter_aerosaccus_ATCC_27094__.RAST.CDS.3054 or Enhydrobacter_aerosaccus_ATCC_27094__.RAST.CDS.2328 or Enhydrobacter_aerosaccus_ATCC_27094__.RAST.CDS.5535 or Enhydrobacter_aerosaccus_ATCC_27094__.RAST.CDS.3717 or Enhydrobacter_aerosaccus_ATCC_27094__.RAST.CDS.1189 or Enhydrobacter_aerosaccus_ATCC_27094__.RAST.CDS.55 or Enhydrobacter_aerosaccus_ATCC_27094__.RAST.CDS.6378 or Enhydrobacter_aerosaccus_ATCC_27094__.RAST.CDS.5837 or Enhydrobacter_aerosaccus_ATCC_27094__.RAST.CDS.69 or Enhydrobacter_aerosaccus_ATCC_27094__.RAST.CDS.4956 or Enhydrobacter_aerosaccus_ATCC_27094__.RAST.CDS.2031 or Enhydrobacter_aerosaccus_ATCC_27094__.RAST.CDS.6458 or Enhydrobacter_aerosaccus_ATCC_27094__.RAST.CDS.2732 or Enhydrobacter_aerosaccus_ATCC_27094__.RAST.CDS.4884 or Enhydrobacter_aerosaccus_ATCC_27094__.RAST.CDS.3703 or Enhydrobacter_aerosaccus_ATCC_27094__.RAST.CDS.2274 or Enhydrobacter_aerosaccus_ATCC_27094__.RAST.CDS.6690 or Enhydrobacter_aerosaccus_ATCC_27094__.RAST.CDS.2337 or Enhydrobacter_aerosaccus_ATCC_27094__.RAST.CDS.4595 or Enhydrobacter_aerosaccus_ATCC_27094__.RAST.CDS.4494 or Enhydrobacter_aerosaccus_ATCC_27094__.RAST.CDS.6297 or Enhydrobacter_aerosaccus_ATCC_27094__.RAST.CDS.3596 or Enhydrobacter_aerosaccus_ATCC_27094__.RAST.CDS.2843 or Enhydrobacter_aerosaccus_ATCC_27094__.RAST.CDS.5828 or Enhydrobacter_aerosaccus_ATCC_27094__.RAST.CDS.4899
   MetaNetX MNXR27735

37. 2-methylpropionyl-ACPmalonyl-[acyl-carrier-protein] C-acyltransferase (decarboxylating), EC 2.3.1.41
   2-methylpropionyl-ACP,isobutyryl-ACP + H+ + Malonyl-[acyl-carrier protein] -> 4-methyl-3-oxo-pentanoyl-ACP + acyl carrier protein + CO2  (cytosol)
   Genes: Enhydrobacter_aerosaccus_ATCC_27094__.RAST.CDS.5043 and (Enhydrobacter_aerosaccus_ATCC_27094__.RAST.CDS.1992 or Enhydrobacter_aerosaccus_ATCC_27094__.RAST.CDS.5247)
   MetaNetX MNXR47568

38. 4-methyl-3-oxo-pentanoyl-ACPNADP+ oxidoreductase, EC 1.1.1.100
   4-methyl-3-oxo-pentanoyl-ACP + H+ + NADPH <-> 4-methyl-3-hydroxy-pentanoyl-ACP + NADP+  (cytosol)
   Genes: Enhydrobacter_aerosaccus_ATCC_27094__.RAST.CDS.4899 or Enhydrobacter_aerosaccus_ATCC_27094__.RAST.CDS.2843 or Enhydrobacter_aerosaccus_ATCC_27094__.RAST.CDS.5828 or Enhydrobacter_aerosaccus_ATCC_27094__.RAST.CDS.3596 or Enhydrobacter_aerosaccus_ATCC_27094__.RAST.CDS.4595 or Enhydrobacter_aerosaccus_ATCC_27094__.RAST.CDS.6297 or Enhydrobacter_aerosaccus_ATCC_27094__.RAST.CDS.4494 or Enhydrobacter_aerosaccus_ATCC_27094__.RAST.CDS.2274 or Enhydrobacter_aerosaccus_ATCC_27094__.RAST.CDS.6690 or Enhydrobacter_aerosaccus_ATCC_27094__.RAST.CDS.2337 or Enhydrobacter_aerosaccus_ATCC_27094__.RAST.CDS.4884 or Enhydrobacter_aerosaccus_ATCC_27094__.RAST.CDS.3703 or Enhydrobacter_aerosaccus_ATCC_27094__.RAST.CDS.2732 or Enhydrobacter_aerosaccus_ATCC_27094__.RAST.CDS.6458 or Enhydrobacter_aerosaccus_ATCC_27094__.RAST.CDS.4956 or Enhydrobacter_aerosaccus_ATCC_27094__.RAST.CDS.69 or Enhydrobacter_aerosaccus_ATCC_27094__.RAST.CDS.2031 or Enhydrobacter_aerosaccus_ATCC_27094__.RAST.CDS.5837 or Enhydrobacter_aerosaccus_ATCC_27094__.RAST.CDS.6378 or Enhydrobacter_aerosaccus_ATCC_27094__.RAST.CDS.1189 or Enhydrobacter_aerosaccus_ATCC_27094__.RAST.CDS.3717 or Enhydrobacter_aerosaccus_ATCC_27094__.RAST.CDS.55 or Enhydrobacter_aerosaccus_ATCC_27094__.RAST.CDS.5535 or Enhydrobacter_aerosaccus_ATCC_27094__.RAST.CDS.4736 or Enhydrobacter_aerosaccus_ATCC_27094__.RAST.CDS.3054 or Enhydrobacter_aerosaccus_ATCC_27094__.RAST.CDS.2328 or Enhydrobacter_aerosaccus_ATCC_27094__.RAST.CDS.3199 or Enhydrobacter_aerosaccus_ATCC_27094__.RAST.CDS.2492 or Enhydrobacter_aerosaccus_ATCC_27094__.RAST.CDS.3715 or Enhydrobacter_aerosaccus_ATCC_27094__.RAST.CDS.4885 or Enhydrobacter_aerosaccus_ATCC_27094__.RAST.CDS.3710 or Enhydrobacter_aerosaccus_ATCC_27094__.RAST.CDS.5249 or Enhydrobacter_aerosaccus_ATCC_27094__.RAST.CDS.1196 or Enhydrobacter_aerosaccus_ATCC_27094__.RAST.CDS.54 or Enhydrobacter_aerosaccus_ATCC_27094__.RAST.CDS.4724 or Enhydrobacter_aerosaccus_ATCC_27094__.RAST.CDS.6266 or Enhydrobacter_aerosaccus_ATCC_27094__.RAST.CDS.4316 or Enhydrobacter_aerosaccus_ATCC_27094__.RAST.CDS.2186 or Enhydrobacter_aerosaccus_ATCC_27094__.RAST.CDS.3623 or Enhydrobacter_aerosaccus_ATCC_27094__.RAST.CDS.3730 or Enhydrobacter_aerosaccus_ATCC_27094__.RAST.CDS.2268 or Enhydrobacter_aerosaccus_ATCC_27094__.RAST.CDS.130 or Enhydrobacter_aerosaccus_ATCC_27094__.RAST.CDS.2865 or Enhydrobacter_aerosaccus_ATCC_27094__.RAST.CDS.2226 or Enhydrobacter_aerosaccus_ATCC_27094__.RAST.CDS.3082 or Enhydrobacter_aerosaccus_ATCC_27094__.RAST.CDS.213 or Enhydrobacter_aerosaccus_ATCC_27094__.RAST.CDS.280 or Enhydrobacter_aerosaccus_ATCC_27094__.RAST.CDS.3894 or Enhydrobacter_aerosaccus_ATCC_27094__.RAST.CDS.3613 or Enhydrobacter_aerosaccus_ATCC_27094__.RAST.CDS.3614
   MetaNetX MNXR27684

39. 3-methylbutanoyl-ACPmalonyl-[acyl-carrier-protein] C-acyltransferase (decarboxylating), EC 2.3.1.41
   3-methylbutanoyl-ACP,isovaleryl-ACP + H+ + Malonyl-[acyl-carrier protein] -> 5-methyl-3-oxo-hexanoyl-ACP + acyl carrier protein + CO2  (cytosol)
   Genes: Enhydrobacter_aerosaccus_ATCC_27094__.RAST.CDS.5043 and (Enhydrobacter_aerosaccus_ATCC_27094__.RAST.CDS.5247 or Enhydrobacter_aerosaccus_ATCC_27094__.RAST.CDS.1992)
   MetaNetX MNXR47561

40. 5-methyl-3-oxo-hexanoyl-ACPNADP+ oxidoreductase, EC 1.1.1.100
   5-methyl-3-oxo-hexanoyl-ACP + H+ + NADPH <-> 5-methyl-3-hydroxy-hexanoyl-ACP + NADP+  (cytosol)
   Genes: Enhydrobacter_aerosaccus_ATCC_27094__.RAST.CDS.130 or Enhydrobacter_aerosaccus_ATCC_27094__.RAST.CDS.2865 or Enhydrobacter_aerosaccus_ATCC_27094__.RAST.CDS.3623 or Enhydrobacter_aerosaccus_ATCC_27094__.RAST.CDS.2268 or Enhydrobacter_aerosaccus_ATCC_27094__.RAST.CDS.3730 or Enhydrobacter_aerosaccus_ATCC_27094__.RAST.CDS.3614 or Enhydrobacter_aerosaccus_ATCC_27094__.RAST.CDS.3613 or Enhydrobacter_aerosaccus_ATCC_27094__.RAST.CDS.2226 or Enhydrobacter_aerosaccus_ATCC_27094__.RAST.CDS.3082 or Enhydrobacter_aerosaccus_ATCC_27094__.RAST.CDS.280 or Enhydrobacter_aerosaccus_ATCC_27094__.RAST.CDS.213 or Enhydrobacter_aerosaccus_ATCC_27094__.RAST.CDS.3894 or Enhydrobacter_aerosaccus_ATCC_27094__.RAST.CDS.4736 or Enhydrobacter_aerosaccus_ATCC_27094__.RAST.CDS.3054 or Enhydrobacter_aerosaccus_ATCC_27094__.RAST.CDS.2328 or Enhydrobacter_aerosaccus_ATCC_27094__.RAST.CDS.3199 or Enhydrobacter_aerosaccus_ATCC_27094__.RAST.CDS.2492 or Enhydrobacter_aerosaccus_ATCC_27094__.RAST.CDS.54 or Enhydrobacter_aerosaccus_ATCC_27094__.RAST.CDS.6266 or Enhydrobacter_aerosaccus_ATCC_27094__.RAST.CDS.4316 or Enhydrobacter_aerosaccus_ATCC_27094__.RAST.CDS.4724 or Enhydrobacter_aerosaccus_ATCC_27094__.RAST.CDS.2186 or Enhydrobacter_aerosaccus_ATCC_27094__.RAST.CDS.3715 or Enhydrobacter_aerosaccus_ATCC_27094__.RAST.CDS.4885 or Enhydrobacter_aerosaccus_ATCC_27094__.RAST.CDS.3710 or Enhydrobacter_aerosaccus_ATCC_27094__.RAST.CDS.1196 or Enhydrobacter_aerosaccus_ATCC_27094__.RAST.CDS.5249 or Enhydrobacter_aerosaccus_ATCC_27094__.RAST.CDS.4956 or Enhydrobacter_aerosaccus_ATCC_27094__.RAST.CDS.69 or Enhydrobacter_aerosaccus_ATCC_27094__.RAST.CDS.2031 or Enhydrobacter_aerosaccus_ATCC_27094__.RAST.CDS.6458 or Enhydrobacter_aerosaccus_ATCC_27094__.RAST.CDS.1189 or Enhydrobacter_aerosaccus_ATCC_27094__.RAST.CDS.3717 or Enhydrobacter_aerosaccus_ATCC_27094__.RAST.CDS.55 or Enhydrobacter_aerosaccus_ATCC_27094__.RAST.CDS.5535 or Enhydrobacter_aerosaccus_ATCC_27094__.RAST.CDS.5837 or Enhydrobacter_aerosaccus_ATCC_27094__.RAST.CDS.6378 or Enhydrobacter_aerosaccus_ATCC_27094__.RAST.CDS.3596 or Enhydrobacter_aerosaccus_ATCC_27094__.RAST.CDS.4595 or Enhydrobacter_aerosaccus_ATCC_27094__.RAST.CDS.6297 or Enhydrobacter_aerosaccus_ATCC_27094__.RAST.CDS.4494 or Enhydrobacter_aerosaccus_ATCC_27094__.RAST.CDS.4899 or Enhydrobacter_aerosaccus_ATCC_27094__.RAST.CDS.2843 or Enhydrobacter_aerosaccus_ATCC_27094__.RAST.CDS.5828 or Enhydrobacter_aerosaccus_ATCC_27094__.RAST.CDS.4884 or Enhydrobacter_aerosaccus_ATCC_27094__.RAST.CDS.3703 or Enhydrobacter_aerosaccus_ATCC_27094__.RAST.CDS.2732 or Enhydrobacter_aerosaccus_ATCC_27094__.RAST.CDS.2274 or Enhydrobacter_aerosaccus_ATCC_27094__.RAST.CDS.6690 or Enhydrobacter_aerosaccus_ATCC_27094__.RAST.CDS.2337
   MetaNetX MNXR27659

41. 5-methyl-3-hydroxy-hexanoyl-ACP hydro-lyase, EC 4.2.1.59
   5-methyl-3-hydroxy-hexanoyl-ACP -> 5-methyl-trans-hex-2-enoyl-ACP + H2O  (cytosol)
   MetaNetX MNXR27660

42. 5mthex2eACP[c][e]:nad[c]P+ oxidoreductase (A-specific), EC 1.3.1.10
   5-methyl-trans-hex-2-enoyl-ACP + H+ + NADPH -> 5-methyl-hexanoyl-ACP + NADP+  (cytosol)
   Genes: Enhydrobacter_aerosaccus_ATCC_27094__.RAST.CDS.6270
   MetaNetX MNXR27661

43. 5-methyl-hexanoyl-ACPmalonyl-[acyl-carrier-protein] C-acyltransferase (decarboxylating), EC 2.3.1.41
   5-methyl-hexanoyl-ACP + H+ + Malonyl-[acyl-carrier protein] -> 7-methyl-3-oxo-octanoyl-ACP + acyl carrier protein + CO2  (cytosol)
   Genes: (Enhydrobacter_aerosaccus_ATCC_27094__.RAST.CDS.5247 or Enhydrobacter_aerosaccus_ATCC_27094__.RAST.CDS.1992) and Enhydrobacter_aerosaccus_ATCC_27094__.RAST.CDS.5043
   MetaNetX MNXR47562

44. 7-methyl-3-oxo-octanoyl-ACPNADP+ oxidoreductase, EC 1.1.1.100
   7-methyl-3-oxo-octanoyl-ACP + H+ + NADPH <-> 7-methyl-3-hydroxy-octanoyl-ACP + NADP+  (cytosol)
   Genes: Enhydrobacter_aerosaccus_ATCC_27094__.RAST.CDS.5837 or Enhydrobacter_aerosaccus_ATCC_27094__.RAST.CDS.6378 or Enhydrobacter_aerosaccus_ATCC_27094__.RAST.CDS.55 or Enhydrobacter_aerosaccus_ATCC_27094__.RAST.CDS.3717 or Enhydrobacter_aerosaccus_ATCC_27094__.RAST.CDS.1189 or Enhydrobacter_aerosaccus_ATCC_27094__.RAST.CDS.5535 or Enhydrobacter_aerosaccus_ATCC_27094__.RAST.CDS.6458 or Enhydrobacter_aerosaccus_ATCC_27094__.RAST.CDS.2031 or Enhydrobacter_aerosaccus_ATCC_27094__.RAST.CDS.69 or Enhydrobacter_aerosaccus_ATCC_27094__.RAST.CDS.4956 or Enhydrobacter_aerosaccus_ATCC_27094__.RAST.CDS.2337 or Enhydrobacter_aerosaccus_ATCC_27094__.RAST.CDS.6690 or Enhydrobacter_aerosaccus_ATCC_27094__.RAST.CDS.2274 or Enhydrobacter_aerosaccus_ATCC_27094__.RAST.CDS.3703 or Enhydrobacter_aerosaccus_ATCC_27094__.RAST.CDS.4884 or Enhydrobacter_aerosaccus_ATCC_27094__.RAST.CDS.2732 or Enhydrobacter_aerosaccus_ATCC_27094__.RAST.CDS.4899 or Enhydrobacter_aerosaccus_ATCC_27094__.RAST.CDS.5828 or Enhydrobacter_aerosaccus_ATCC_27094__.RAST.CDS.2843 or Enhydrobacter_aerosaccus_ATCC_27094__.RAST.CDS.3596 or Enhydrobacter_aerosaccus_ATCC_27094__.RAST.CDS.6297 or Enhydrobacter_aerosaccus_ATCC_27094__.RAST.CDS.4494 or Enhydrobacter_aerosaccus_ATCC_27094__.RAST.CDS.4595 or Enhydrobacter_aerosaccus_ATCC_27094__.RAST.CDS.3082 or Enhydrobacter_aerosaccus_ATCC_27094__.RAST.CDS.2226 or Enhydrobacter_aerosaccus_ATCC_27094__.RAST.CDS.3894 or Enhydrobacter_aerosaccus_ATCC_27094__.RAST.CDS.280 or Enhydrobacter_aerosaccus_ATCC_27094__.RAST.CDS.213 or Enhydrobacter_aerosaccus_ATCC_27094__.RAST.CDS.3613 or Enhydrobacter_aerosaccus_ATCC_27094__.RAST.CDS.3614 or Enhydrobacter_aerosaccus_ATCC_27094__.RAST.CDS.3623 or Enhydrobacter_aerosaccus_ATCC_27094__.RAST.CDS.3730 or Enhydrobacter_aerosaccus_ATCC_27094__.RAST.CDS.2268 or Enhydrobacter_aerosaccus_ATCC_27094__.RAST.CDS.2865 or Enhydrobacter_aerosaccus_ATCC_27094__.RAST.CDS.130 or Enhydrobacter_aerosaccus_ATCC_27094__.RAST.CDS.4885 or Enhydrobacter_aerosaccus_ATCC_27094__.RAST.CDS.3710 or Enhydrobacter_aerosaccus_ATCC_27094__.RAST.CDS.3715 or Enhydrobacter_aerosaccus_ATCC_27094__.RAST.CDS.5249 or Enhydrobacter_aerosaccus_ATCC_27094__.RAST.CDS.1196 or Enhydrobacter_aerosaccus_ATCC_27094__.RAST.CDS.54 or Enhydrobacter_aerosaccus_ATCC_27094__.RAST.CDS.6266 or Enhydrobacter_aerosaccus_ATCC_27094__.RAST.CDS.4724 or Enhydrobacter_aerosaccus_ATCC_27094__.RAST.CDS.2186 or Enhydrobacter_aerosaccus_ATCC_27094__.RAST.CDS.4316 or Enhydrobacter_aerosaccus_ATCC_27094__.RAST.CDS.2328 or Enhydrobacter_aerosaccus_ATCC_27094__.RAST.CDS.3054 or Enhydrobacter_aerosaccus_ATCC_27094__.RAST.CDS.4736 or Enhydrobacter_aerosaccus_ATCC_27094__.RAST.CDS.2492 or Enhydrobacter_aerosaccus_ATCC_27094__.RAST.CDS.3199
   MetaNetX MNXR27663

45. 7-methyl-3-hydroxy-octanoyl-ACP hydro-lyase, EC 4.2.1.59
   7-methyl-3-hydroxy-octanoyl-ACP -> 7-methyl-trans-oct-2-enoyl-ACP + H2O  (cytosol)
   MetaNetX MNXR27664

46. 7mtoct2eACP[c][e]:nad[c]P+ oxidoreductase (A-specific), EC 1.3.1.10
   7-methyl-trans-oct-2-enoyl-ACP + H+ + NADPH -> 7-methyl-octanoyl-ACP + NADP+  (cytosol)
   Genes: Enhydrobacter_aerosaccus_ATCC_27094__.RAST.CDS.6270
   MetaNetX MNXR27665

47. 7-methyl-octanoyl-ACPmalonyl-[acyl-carrier-protein] C-acyltransferase (decarboxylating), EC 2.3.1.41
   7-methyl-octanoyl-ACP + H+ + Malonyl-[acyl-carrier protein] -> 9-methyl-3-oxo-decanoyl-ACP + acyl carrier protein + CO2  (cytosol)
   Genes: Enhydrobacter_aerosaccus_ATCC_27094__.RAST.CDS.5043 and (Enhydrobacter_aerosaccus_ATCC_27094__.RAST.CDS.1992 or Enhydrobacter_aerosaccus_ATCC_27094__.RAST.CDS.5247)
   MetaNetX MNXR47563

48. 9-methyl-3-oxo-decanoyl-ACPNADP+ oxidoreductase, EC 1.1.1.100
   9-methyl-3-oxo-decanoyl-ACP + H+ + NADPH <-> 9-methyl-3-hydroxy-decanoyl-ACP + NADP+  (cytosol)
   Genes: Enhydrobacter_aerosaccus_ATCC_27094__.RAST.CDS.6458 or Enhydrobacter_aerosaccus_ATCC_27094__.RAST.CDS.4956 or Enhydrobacter_aerosaccus_ATCC_27094__.RAST.CDS.69 or Enhydrobacter_aerosaccus_ATCC_27094__.RAST.CDS.2031 or Enhydrobacter_aerosaccus_ATCC_27094__.RAST.CDS.5837 or Enhydrobacter_aerosaccus_ATCC_27094__.RAST.CDS.6378 or Enhydrobacter_aerosaccus_ATCC_27094__.RAST.CDS.3717 or Enhydrobacter_aerosaccus_ATCC_27094__.RAST.CDS.1189 or Enhydrobacter_aerosaccus_ATCC_27094__.RAST.CDS.55 or Enhydrobacter_aerosaccus_ATCC_27094__.RAST.CDS.5535 or Enhydrobacter_aerosaccus_ATCC_27094__.RAST.CDS.4899 or Enhydrobacter_aerosaccus_ATCC_27094__.RAST.CDS.2843 or Enhydrobacter_aerosaccus_ATCC_27094__.RAST.CDS.5828 or Enhydrobacter_aerosaccus_ATCC_27094__.RAST.CDS.3596 or Enhydrobacter_aerosaccus_ATCC_27094__.RAST.CDS.4595 or Enhydrobacter_aerosaccus_ATCC_27094__.RAST.CDS.4494 or Enhydrobacter_aerosaccus_ATCC_27094__.RAST.CDS.6297 or Enhydrobacter_aerosaccus_ATCC_27094__.RAST.CDS.2274 or Enhydrobacter_aerosaccus_ATCC_27094__.RAST.CDS.6690 or Enhydrobacter_aerosaccus_ATCC_27094__.RAST.CDS.2337 or Enhydrobacter_aerosaccus_ATCC_27094__.RAST.CDS.4884 or Enhydrobacter_aerosaccus_ATCC_27094__.RAST.CDS.3703 or Enhydrobacter_aerosaccus_ATCC_27094__.RAST.CDS.2732 or Enhydrobacter_aerosaccus_ATCC_27094__.RAST.CDS.3623 or Enhydrobacter_aerosaccus_ATCC_27094__.RAST.CDS.3730 or Enhydrobacter_aerosaccus_ATCC_27094__.RAST.CDS.2268 or Enhydrobacter_aerosaccus_ATCC_27094__.RAST.CDS.2865 or Enhydrobacter_aerosaccus_ATCC_27094__.RAST.CDS.130 or Enhydrobacter_aerosaccus_ATCC_27094__.RAST.CDS.3082 or Enhydrobacter_aerosaccus_ATCC_27094__.RAST.CDS.2226 or Enhydrobacter_aerosaccus_ATCC_27094__.RAST.CDS.213 or Enhydrobacter_aerosaccus_ATCC_27094__.RAST.CDS.280 or Enhydrobacter_aerosaccus_ATCC_27094__.RAST.CDS.3894 or Enhydrobacter_aerosaccus_ATCC_27094__.RAST.CDS.3614 or Enhydrobacter_aerosaccus_ATCC_27094__.RAST.CDS.3613 or Enhydrobacter_aerosaccus_ATCC_27094__.RAST.CDS.3054 or Enhydrobacter_aerosaccus_ATCC_27094__.RAST.CDS.4736 or Enhydrobacter_aerosaccus_ATCC_27094__.RAST.CDS.2328 or Enhydrobacter_aerosaccus_ATCC_27094__.RAST.CDS.3199 or Enhydrobacter_aerosaccus_ATCC_27094__.RAST.CDS.2492 or Enhydrobacter_aerosaccus_ATCC_27094__.RAST.CDS.3715 or Enhydrobacter_aerosaccus_ATCC_27094__.RAST.CDS.4885 or Enhydrobacter_aerosaccus_ATCC_27094__.RAST.CDS.3710 or Enhydrobacter_aerosaccus_ATCC_27094__.RAST.CDS.5249 or Enhydrobacter_aerosaccus_ATCC_27094__.RAST.CDS.1196 or Enhydrobacter_aerosaccus_ATCC_27094__.RAST.CDS.54 or Enhydrobacter_aerosaccus_ATCC_27094__.RAST.CDS.6266 or Enhydrobacter_aerosaccus_ATCC_27094__.RAST.CDS.4316 or Enhydrobacter_aerosaccus_ATCC_27094__.RAST.CDS.4724 or Enhydrobacter_aerosaccus_ATCC_27094__.RAST.CDS.2186
   MetaNetX MNXR27667

49. 9-methyl-3-hydroxy-decanoyl-ACP hydro-lyase, EC 4.2.1.59
   9-methyl-3-hydroxy-decanoyl-ACP -> 9-methyl-trans-dec-2-enoyl-ACP + H2O  (cytosol)
   MetaNetX MNXR27668

50. 9mtdec2eACP[c][e]:nad[c]P+ oxidoreductase (A-specific, EC 1.3.1.10
   9-methyl-trans-dec-2-enoyl-ACP + H+ + NADPH -> 9-methyl-decanoyl-ACP + NADP+  (cytosol)
   Genes: Enhydrobacter_aerosaccus_ATCC_27094__.RAST.CDS.6270
   MetaNetX MNXR27669

51. 9-methyl-decanoyl-ACPmalonyl-[acyl-carrier-protein] C-acyltransferase (decarboxylating), EC 2.3.1.41
   9-methyl-decanoyl-ACP + H+ + Malonyl-[acyl-carrier protein] -> 11-methyl-3-oxo-dodecanoyl-ACP + acyl carrier protein + CO2  (cytosol)
   Genes: Enhydrobacter_aerosaccus_ATCC_27094__.RAST.CDS.5043 and (Enhydrobacter_aerosaccus_ATCC_27094__.RAST.CDS.1992 or Enhydrobacter_aerosaccus_ATCC_27094__.RAST.CDS.5247)
   MetaNetX MNXR47564

52. 11-methyl-3-oxo-dodecanoyl-ACPNADP+ oxidoreductase, EC 1.1.1.100
   11-methyl-3-oxo-dodecanoyl-ACP + H+ + NADPH <-> 11-methyl-3-hydroxy-dodecanoyl-ACP + NADP+  (cytosol)
   Genes: Enhydrobacter_aerosaccus_ATCC_27094__.RAST.CDS.2865 or Enhydrobacter_aerosaccus_ATCC_27094__.RAST.CDS.130 or Enhydrobacter_aerosaccus_ATCC_27094__.RAST.CDS.2268 or Enhydrobacter_aerosaccus_ATCC_27094__.RAST.CDS.3730 or Enhydrobacter_aerosaccus_ATCC_27094__.RAST.CDS.3623 or Enhydrobacter_aerosaccus_ATCC_27094__.RAST.CDS.3613 or Enhydrobacter_aerosaccus_ATCC_27094__.RAST.CDS.3614 or Enhydrobacter_aerosaccus_ATCC_27094__.RAST.CDS.3894 or Enhydrobacter_aerosaccus_ATCC_27094__.RAST.CDS.213 or Enhydrobacter_aerosaccus_ATCC_27094__.RAST.CDS.280 or Enhydrobacter_aerosaccus_ATCC_27094__.RAST.CDS.3082 or Enhydrobacter_aerosaccus_ATCC_27094__.RAST.CDS.2226 or Enhydrobacter_aerosaccus_ATCC_27094__.RAST.CDS.2492 or Enhydrobacter_aerosaccus_ATCC_27094__.RAST.CDS.3199 or Enhydrobacter_aerosaccus_ATCC_27094__.RAST.CDS.2328 or Enhydrobacter_aerosaccus_ATCC_27094__.RAST.CDS.4736 or Enhydrobacter_aerosaccus_ATCC_27094__.RAST.CDS.3054 or Enhydrobacter_aerosaccus_ATCC_27094__.RAST.CDS.2186 or Enhydrobacter_aerosaccus_ATCC_27094__.RAST.CDS.6266 or Enhydrobacter_aerosaccus_ATCC_27094__.RAST.CDS.4724 or Enhydrobacter_aerosaccus_ATCC_27094__.RAST.CDS.4316 or Enhydrobacter_aerosaccus_ATCC_27094__.RAST.CDS.54 or Enhydrobacter_aerosaccus_ATCC_27094__.RAST.CDS.1196 or Enhydrobacter_aerosaccus_ATCC_27094__.RAST.CDS.5249 or Enhydrobacter_aerosaccus_ATCC_27094__.RAST.CDS.4885 or Enhydrobacter_aerosaccus_ATCC_27094__.RAST.CDS.3715 or Enhydrobacter_aerosaccus_ATCC_27094__.RAST.CDS.3710 or Enhydrobacter_aerosaccus_ATCC_27094__.RAST.CDS.2031 or Enhydrobacter_aerosaccus_ATCC_27094__.RAST.CDS.69 or Enhydrobacter_aerosaccus_ATCC_27094__.RAST.CDS.4956 or Enhydrobacter_aerosaccus_ATCC_27094__.RAST.CDS.6458 or Enhydrobacter_aerosaccus_ATCC_27094__.RAST.CDS.5535 or Enhydrobacter_aerosaccus_ATCC_27094__.RAST.CDS.55 or Enhydrobacter_aerosaccus_ATCC_27094__.RAST.CDS.1189 or Enhydrobacter_aerosaccus_ATCC_27094__.RAST.CDS.3717 or Enhydrobacter_aerosaccus_ATCC_27094__.RAST.CDS.6378 or Enhydrobacter_aerosaccus_ATCC_27094__.RAST.CDS.5837 or Enhydrobacter_aerosaccus_ATCC_27094__.RAST.CDS.4494 or Enhydrobacter_aerosaccus_ATCC_27094__.RAST.CDS.6297 or Enhydrobacter_aerosaccus_ATCC_27094__.RAST.CDS.4595 or Enhydrobacter_aerosaccus_ATCC_27094__.RAST.CDS.3596 or Enhydrobacter_aerosaccus_ATCC_27094__.RAST.CDS.5828 or Enhydrobacter_aerosaccus_ATCC_27094__.RAST.CDS.2843 or Enhydrobacter_aerosaccus_ATCC_27094__.RAST.CDS.4899 or Enhydrobacter_aerosaccus_ATCC_27094__.RAST.CDS.2732 or Enhydrobacter_aerosaccus_ATCC_27094__.RAST.CDS.3703 or Enhydrobacter_aerosaccus_ATCC_27094__.RAST.CDS.4884 or Enhydrobacter_aerosaccus_ATCC_27094__.RAST.CDS.6690 or Enhydrobacter_aerosaccus_ATCC_27094__.RAST.CDS.2337 or Enhydrobacter_aerosaccus_ATCC_27094__.RAST.CDS.2274
   MetaNetX MNXR27671

53. 11-methyl-3-hydroxy-dodecanoyl-ACP hydro-lyase, EC 4.2.1.59
   11-methyl-3-hydroxy-dodecanoyl-ACP -> 11-methyl-trans-dodec-2-enoyl-ACP + H2O  (cytosol)
   MetaNetX MNXR27672

54. 11mtddec2eACP[c][e]:nad[c]P+ oxidoreductase (A-specific), EC 1.3.1.10
   11-methyl-trans-dodec-2-enoyl-ACP + H+ + NADPH -> 11-methyl-dodecanoyl-ACP + NADP+  (cytosol)
   Genes: Enhydrobacter_aerosaccus_ATCC_27094__.RAST.CDS.6270
   MetaNetX MNXR27673

55. 11-methyl-trans-dodec-2-enoyl-ACPNAD+ oxidoreductase (A-specific), EC 1.3.1.9
   11-methyl-trans-dodec-2-enoyl-ACP + H+ + NADH -> 11-methyl-dodecanoyl-ACP + NAD+  (cytosol)
   Genes: Enhydrobacter_aerosaccus_ATCC_27094__.RAST.CDS.5459 or Enhydrobacter_aerosaccus_ATCC_27094__.RAST.CDS.3213 or Enhydrobacter_aerosaccus_ATCC_27094__.RAST.CDS.6548 or Enhydrobacter_aerosaccus_ATCC_27094__.RAST.CDS.6384
   MetaNetX MNXR27716

56. 9-methyl-trans-dec-2-enoyl-ACPNAD+ oxidoreductase (A-specific), EC 1.3.1.9
   9-methyl-trans-dec-2-enoyl-ACP + H+ + NADH -> 9-methyl-decanoyl-ACP + NAD+  (cytosol)
   Genes: Enhydrobacter_aerosaccus_ATCC_27094__.RAST.CDS.3213 or Enhydrobacter_aerosaccus_ATCC_27094__.RAST.CDS.5459 or Enhydrobacter_aerosaccus_ATCC_27094__.RAST.CDS.6384 or Enhydrobacter_aerosaccus_ATCC_27094__.RAST.CDS.6548
   MetaNetX MNXR27715

57. 7-methyl-trans-oct-2-enoyl-ACPNAD+ oxidoreductase (A-specific), EC 1.3.1.9
   7-methyl-trans-oct-2-enoyl-ACP + H+ + NADH -> 7-methyl-octanoyl-ACP + NAD+  (cytosol)
   Genes: Enhydrobacter_aerosaccus_ATCC_27094__.RAST.CDS.3213 or Enhydrobacter_aerosaccus_ATCC_27094__.RAST.CDS.5459 or Enhydrobacter_aerosaccus_ATCC_27094__.RAST.CDS.6548 or Enhydrobacter_aerosaccus_ATCC_27094__.RAST.CDS.6384
   MetaNetX MNXR27714

58. 5-methyl-trans-hex-2-enoyl-ACPNAD+ oxidoreductase (A-specific), EC 1.3.1.9
   5-methyl-trans-hex-2-enoyl-ACP + H+ + NADH -> 5-methyl-hexanoyl-ACP + NAD+  (cytosol)
   Genes: Enhydrobacter_aerosaccus_ATCC_27094__.RAST.CDS.6548 or Enhydrobacter_aerosaccus_ATCC_27094__.RAST.CDS.6384 or Enhydrobacter_aerosaccus_ATCC_27094__.RAST.CDS.5459 or Enhydrobacter_aerosaccus_ATCC_27094__.RAST.CDS.3213
   MetaNetX MNXR27713

59. 4-methyl-3-oxo-hexanoyl-ACPmalonyl-[acyl-carrier-protein] C-acyltransferase (decarboxylating), EC 2.3.1.41
   2-methylbutanoyl-ACP,2-methylbutyryl-ACP + H+ + Malonyl-[acyl-carrier protein] -> 4-methyl-3-oxo-hexanoyl-ACP + acyl carrier protein + CO2  (cytosol)
   Genes: Enhydrobacter_aerosaccus_ATCC_27094__.RAST.CDS.5043 and (Enhydrobacter_aerosaccus_ATCC_27094__.RAST.CDS.5247 or Enhydrobacter_aerosaccus_ATCC_27094__.RAST.CDS.1992)
   MetaNetX MNXR47554

60. 4-methyl-3-oxo-hexanoyl-ACPNADP+ oxidoreductase, EC 1.1.1.100
   4-methyl-3-oxo-hexanoyl-ACP + H+ + NADPH <-> 4-methyl-3-hydroxy-hexanoyl-ACP + NADP+  (cytosol)
   Genes: Enhydrobacter_aerosaccus_ATCC_27094__.RAST.CDS.6297 or Enhydrobacter_aerosaccus_ATCC_27094__.RAST.CDS.4494 or Enhydrobacter_aerosaccus_ATCC_27094__.RAST.CDS.4595 or Enhydrobacter_aerosaccus_ATCC_27094__.RAST.CDS.3596 or Enhydrobacter_aerosaccus_ATCC_27094__.RAST.CDS.5828 or Enhydrobacter_aerosaccus_ATCC_27094__.RAST.CDS.2843 or Enhydrobacter_aerosaccus_ATCC_27094__.RAST.CDS.4899 or Enhydrobacter_aerosaccus_ATCC_27094__.RAST.CDS.2732 or Enhydrobacter_aerosaccus_ATCC_27094__.RAST.CDS.3703 or Enhydrobacter_aerosaccus_ATCC_27094__.RAST.CDS.4884 or Enhydrobacter_aerosaccus_ATCC_27094__.RAST.CDS.6690 or Enhydrobacter_aerosaccus_ATCC_27094__.RAST.CDS.2337 or Enhydrobacter_aerosaccus_ATCC_27094__.RAST.CDS.2274 or Enhydrobacter_aerosaccus_ATCC_27094__.RAST.CDS.2031 or Enhydrobacter_aerosaccus_ATCC_27094__.RAST.CDS.69 or Enhydrobacter_aerosaccus_ATCC_27094__.RAST.CDS.4956 or Enhydrobacter_aerosaccus_ATCC_27094__.RAST.CDS.6458 or Enhydrobacter_aerosaccus_ATCC_27094__.RAST.CDS.5535 or Enhydrobacter_aerosaccus_ATCC_27094__.RAST.CDS.55 or Enhydrobacter_aerosaccus_ATCC_27094__.RAST.CDS.3717 or Enhydrobacter_aerosaccus_ATCC_27094__.RAST.CDS.1189 or Enhydrobacter_aerosaccus_ATCC_27094__.RAST.CDS.6378 or Enhydrobacter_aerosaccus_ATCC_27094__.RAST.CDS.5837 or Enhydrobacter_aerosaccus_ATCC_27094__.RAST.CDS.2492 or Enhydrobacter_aerosaccus_ATCC_27094__.RAST.CDS.3199 or Enhydrobacter_aerosaccus_ATCC_27094__.RAST.CDS.2328 or Enhydrobacter_aerosaccus_ATCC_27094__.RAST.CDS.4736 or Enhydrobacter_aerosaccus_ATCC_27094__.RAST.CDS.3054 or Enhydrobacter_aerosaccus_ATCC_27094__.RAST.CDS.6266 or Enhydrobacter_aerosaccus_ATCC_27094__.RAST.CDS.4724 or Enhydrobacter_aerosaccus_ATCC_27094__.RAST.CDS.2186 or Enhydrobacter_aerosaccus_ATCC_27094__.RAST.CDS.4316 or Enhydrobacter_aerosaccus_ATCC_27094__.RAST.CDS.54 or Enhydrobacter_aerosaccus_ATCC_27094__.RAST.CDS.5249 or Enhydrobacter_aerosaccus_ATCC_27094__.RAST.CDS.1196 or Enhydrobacter_aerosaccus_ATCC_27094__.RAST.CDS.4885 or Enhydrobacter_aerosaccus_ATCC_27094__.RAST.CDS.3710 or Enhydrobacter_aerosaccus_ATCC_27094__.RAST.CDS.3715 or Enhydrobacter_aerosaccus_ATCC_27094__.RAST.CDS.2865 or Enhydrobacter_aerosaccus_ATCC_27094__.RAST.CDS.130 or Enhydrobacter_aerosaccus_ATCC_27094__.RAST.CDS.3730 or Enhydrobacter_aerosaccus_ATCC_27094__.RAST.CDS.2268 or Enhydrobacter_aerosaccus_ATCC_27094__.RAST.CDS.3623 or Enhydrobacter_aerosaccus_ATCC_27094__.RAST.CDS.3613 or Enhydrobacter_aerosaccus_ATCC_27094__.RAST.CDS.3614 or Enhydrobacter_aerosaccus_ATCC_27094__.RAST.CDS.3894 or Enhydrobacter_aerosaccus_ATCC_27094__.RAST.CDS.280 or Enhydrobacter_aerosaccus_ATCC_27094__.RAST.CDS.213 or Enhydrobacter_aerosaccus_ATCC_27094__.RAST.CDS.2226 or Enhydrobacter_aerosaccus_ATCC_27094__.RAST.CDS.3082
   MetaNetX MNXR27634

61. 4-methyl-3-hydroxy-hexanoyl-ACP hydro-lyase, EC 4.2.1.59
   4-methyl-3-hydroxy-hexanoyl-ACP -> 4-methyl-trans-hex-2-enoyl-ACP + H2O  (cytosol)
   MetaNetX MNXR27635

62. 4mthex2eACP[c][e]:nad[c]P+ oxidoreductase (A-specific), EC 1.3.1.10
   4-methyl-trans-hex-2-enoyl-ACP + H+ + NADPH -> 4-methyl-hexanoyl-ACP + NADP+  (cytosol)
   Genes: Enhydrobacter_aerosaccus_ATCC_27094__.RAST.CDS.6270
   MetaNetX MNXR27636

63. 4-methyl-hexanoyl-ACPmalonyl-[acyl-carrier-protein] C-acyltransferase (decarboxylating), EC 2.3.1.41
   4-methyl-hexanoyl-ACP + H+ + Malonyl-[acyl-carrier protein] -> 6-methyl-3-oxo-octanoyl-ACP + acyl carrier protein + CO2  (cytosol)
   Genes: Enhydrobacter_aerosaccus_ATCC_27094__.RAST.CDS.5043 and (Enhydrobacter_aerosaccus_ATCC_27094__.RAST.CDS.5247 or Enhydrobacter_aerosaccus_ATCC_27094__.RAST.CDS.1992)
   MetaNetX MNXR47555

64. 6-methyl-3-oxo-octanoyl-ACPNADP+ oxidoreductase, EC 1.1.1.100
   6-methyl-3-oxo-octanoyl-ACP + H+ + NADPH <-> 6-methyl-3-hydroxy-octanoyl-ACP + NADP+  (cytosol)
   Genes: Enhydrobacter_aerosaccus_ATCC_27094__.RAST.CDS.6458 or Enhydrobacter_aerosaccus_ATCC_27094__.RAST.CDS.2031 or Enhydrobacter_aerosaccus_ATCC_27094__.RAST.CDS.69 or Enhydrobacter_aerosaccus_ATCC_27094__.RAST.CDS.4956 or Enhydrobacter_aerosaccus_ATCC_27094__.RAST.CDS.6378 or Enhydrobacter_aerosaccus_ATCC_27094__.RAST.CDS.5837 or Enhydrobacter_aerosaccus_ATCC_27094__.RAST.CDS.5535 or Enhydrobacter_aerosaccus_ATCC_27094__.RAST.CDS.55 or Enhydrobacter_aerosaccus_ATCC_27094__.RAST.CDS.3717 or Enhydrobacter_aerosaccus_ATCC_27094__.RAST.CDS.1189 or Enhydrobacter_aerosaccus_ATCC_27094__.RAST.CDS.5828 or Enhydrobacter_aerosaccus_ATCC_27094__.RAST.CDS.2843 or Enhydrobacter_aerosaccus_ATCC_27094__.RAST.CDS.4899 or Enhydrobacter_aerosaccus_ATCC_27094__.RAST.CDS.4494 or Enhydrobacter_aerosaccus_ATCC_27094__.RAST.CDS.6297 or Enhydrobacter_aerosaccus_ATCC_27094__.RAST.CDS.4595 or Enhydrobacter_aerosaccus_ATCC_27094__.RAST.CDS.3596 or Enhydrobacter_aerosaccus_ATCC_27094__.RAST.CDS.6690 or Enhydrobacter_aerosaccus_ATCC_27094__.RAST.CDS.2337 or Enhydrobacter_aerosaccus_ATCC_27094__.RAST.CDS.2274 or Enhydrobacter_aerosaccus_ATCC_27094__.RAST.CDS.2732 or Enhydrobacter_aerosaccus_ATCC_27094__.RAST.CDS.3703 or Enhydrobacter_aerosaccus_ATCC_27094__.RAST.CDS.4884 or Enhydrobacter_aerosaccus_ATCC_27094__.RAST.CDS.2268 or Enhydrobacter_aerosaccus_ATCC_27094__.RAST.CDS.3730 or Enhydrobacter_aerosaccus_ATCC_27094__.RAST.CDS.3623 or Enhydrobacter_aerosaccus_ATCC_27094__.RAST.CDS.130 or Enhydrobacter_aerosaccus_ATCC_27094__.RAST.CDS.2865 or Enhydrobacter_aerosaccus_ATCC_27094__.RAST.CDS.3894 or Enhydrobacter_aerosaccus_ATCC_27094__.RAST.CDS.213 or Enhydrobacter_aerosaccus_ATCC_27094__.RAST.CDS.280 or Enhydrobacter_aerosaccus_ATCC_27094__.RAST.CDS.2226 or Enhydrobacter_aerosaccus_ATCC_27094__.RAST.CDS.3082 or Enhydrobacter_aerosaccus_ATCC_27094__.RAST.CDS.3613 or Enhydrobacter_aerosaccus_ATCC_27094__.RAST.CDS.3614 or Enhydrobacter_aerosaccus_ATCC_27094__.RAST.CDS.2492 or Enhydrobacter_aerosaccus_ATCC_27094__.RAST.CDS.3199 or Enhydrobacter_aerosaccus_ATCC_27094__.RAST.CDS.2328 or Enhydrobacter_aerosaccus_ATCC_27094__.RAST.CDS.4736 or Enhydrobacter_aerosaccus_ATCC_27094__.RAST.CDS.3054 or Enhydrobacter_aerosaccus_ATCC_27094__.RAST.CDS.1196 or Enhydrobacter_aerosaccus_ATCC_27094__.RAST.CDS.5249 or Enhydrobacter_aerosaccus_ATCC_27094__.RAST.CDS.4885 or Enhydrobacter_aerosaccus_ATCC_27094__.RAST.CDS.3715 or Enhydrobacter_aerosaccus_ATCC_27094__.RAST.CDS.3710 or Enhydrobacter_aerosaccus_ATCC_27094__.RAST.CDS.4724 or Enhydrobacter_aerosaccus_ATCC_27094__.RAST.CDS.6266 or Enhydrobacter_aerosaccus_ATCC_27094__.RAST.CDS.4316 or Enhydrobacter_aerosaccus_ATCC_27094__.RAST.CDS.2186 or Enhydrobacter_aerosaccus_ATCC_27094__.RAST.CDS.54
   MetaNetX MNXR27638

65. 6-methyl-3-hydroxy-octanoyl-ACP hydro-lyase, EC 4.2.1.59
   6-methyl-3-hydroxy-octanoyl-ACP -> 6-methyl-trans-oct-2-enoyl-ACP + H2O  (cytosol)
   MetaNetX MNXR27639

66. 6mtoct2eACP[c][e]:nad[c]P+ oxidoreductase (A-specific), EC 1.3.1.10
   6-methyl-trans-oct-2-enoyl-ACP + H+ + NADPH -> 6-methyl-octanoyl-ACP + NADP+  (cytosol)
   Genes: Enhydrobacter_aerosaccus_ATCC_27094__.RAST.CDS.6270
   MetaNetX MNXR27640

67. 6-methyl-octanoyl-ACPmalonyl-[acyl-carrier-protein] C-acyltransferase (decarboxylating), EC 2.3.1.41
   6-methyl-octanoyl-ACP + H+ + Malonyl-[acyl-carrier protein] -> 8-methyl-3-oxo-decanoyl-ACP + acyl carrier protein + CO2  (cytosol)
   Genes: Enhydrobacter_aerosaccus_ATCC_27094__.RAST.CDS.5043 and (Enhydrobacter_aerosaccus_ATCC_27094__.RAST.CDS.1992 or Enhydrobacter_aerosaccus_ATCC_27094__.RAST.CDS.5247)
   MetaNetX MNXR47556

68. 8-methyl-3-oxo-decanoyl-ACPNADP+ oxidoreductase, EC 1.1.1.100
   8-methyl-3-oxo-decanoyl-ACP + H+ + NADPH <-> 8-methyl-3-hydroxy-decanoyl-ACP + NADP+  (cytosol)
   Genes: Enhydrobacter_aerosaccus_ATCC_27094__.RAST.CDS.3623 or Enhydrobacter_aerosaccus_ATCC_27094__.RAST.CDS.3730 or Enhydrobacter_aerosaccus_ATCC_27094__.RAST.CDS.2268 or Enhydrobacter_aerosaccus_ATCC_27094__.RAST.CDS.130 or Enhydrobacter_aerosaccus_ATCC_27094__.RAST.CDS.2865 or Enhydrobacter_aerosaccus_ATCC_27094__.RAST.CDS.3082 or Enhydrobacter_aerosaccus_ATCC_27094__.RAST.CDS.2226 or Enhydrobacter_aerosaccus_ATCC_27094__.RAST.CDS.3894 or Enhydrobacter_aerosaccus_ATCC_27094__.RAST.CDS.213 or Enhydrobacter_aerosaccus_ATCC_27094__.RAST.CDS.280 or Enhydrobacter_aerosaccus_ATCC_27094__.RAST.CDS.3613 or Enhydrobacter_aerosaccus_ATCC_27094__.RAST.CDS.3614 or Enhydrobacter_aerosaccus_ATCC_27094__.RAST.CDS.2328 or Enhydrobacter_aerosaccus_ATCC_27094__.RAST.CDS.4736 or Enhydrobacter_aerosaccus_ATCC_27094__.RAST.CDS.3054 or Enhydrobacter_aerosaccus_ATCC_27094__.RAST.CDS.2492 or Enhydrobacter_aerosaccus_ATCC_27094__.RAST.CDS.3199 or Enhydrobacter_aerosaccus_ATCC_27094__.RAST.CDS.4885 or Enhydrobacter_aerosaccus_ATCC_27094__.RAST.CDS.3710 or Enhydrobacter_aerosaccus_ATCC_27094__.RAST.CDS.3715 or Enhydrobacter_aerosaccus_ATCC_27094__.RAST.CDS.1196 or Enhydrobacter_aerosaccus_ATCC_27094__.RAST.CDS.5249 or Enhydrobacter_aerosaccus_ATCC_27094__.RAST.CDS.54 or Enhydrobacter_aerosaccus_ATCC_27094__.RAST.CDS.2186 or Enhydrobacter_aerosaccus_ATCC_27094__.RAST.CDS.6266 or Enhydrobacter_aerosaccus_ATCC_27094__.RAST.CDS.4724 or Enhydrobacter_aerosaccus_ATCC_27094__.RAST.CDS.4316 or Enhydrobacter_aerosaccus_ATCC_27094__.RAST.CDS.6458 or Enhydrobacter_aerosaccus_ATCC_27094__.RAST.CDS.2031 or Enhydrobacter_aerosaccus_ATCC_27094__.RAST.CDS.4956 or Enhydrobacter_aerosaccus_ATCC_27094__.RAST.CDS.69 or Enhydrobacter_aerosaccus_ATCC_27094__.RAST.CDS.5837 or Enhydrobacter_aerosaccus_ATCC_27094__.RAST.CDS.6378 or Enhydrobacter_aerosaccus_ATCC_27094__.RAST.CDS.55 or Enhydrobacter_aerosaccus_ATCC_27094__.RAST.CDS.1189 or Enhydrobacter_aerosaccus_ATCC_27094__.RAST.CDS.3717 or Enhydrobacter_aerosaccus_ATCC_27094__.RAST.CDS.5535 or Enhydrobacter_aerosaccus_ATCC_27094__.RAST.CDS.4899 or Enhydrobacter_aerosaccus_ATCC_27094__.RAST.CDS.5828 or Enhydrobacter_aerosaccus_ATCC_27094__.RAST.CDS.2843 or Enhydrobacter_aerosaccus_ATCC_27094__.RAST.CDS.3596 or Enhydrobacter_aerosaccus_ATCC_27094__.RAST.CDS.6297 or Enhydrobacter_aerosaccus_ATCC_27094__.RAST.CDS.4494 or Enhydrobacter_aerosaccus_ATCC_27094__.RAST.CDS.4595 or Enhydrobacter_aerosaccus_ATCC_27094__.RAST.CDS.6690 or Enhydrobacter_aerosaccus_ATCC_27094__.RAST.CDS.2337 or Enhydrobacter_aerosaccus_ATCC_27094__.RAST.CDS.2274 or Enhydrobacter_aerosaccus_ATCC_27094__.RAST.CDS.3703 or Enhydrobacter_aerosaccus_ATCC_27094__.RAST.CDS.4884 or Enhydrobacter_aerosaccus_ATCC_27094__.RAST.CDS.2732
   MetaNetX MNXR27642

Subsystem: Fatty acid synthesis